L-phenylalanine biosynthesis in Paenibacillus nuruki

Class: Amino-acid biosynthesis. Proteins placed by automatic annotation (unreviewed entries).

Sub-pathway: phenylpyruvate from prephenate
Step 1 of 1: prephenate dehydratase (EC 4.2.1.51). Genes: pheA (PTI45_00001, A0A1E3LA40)
  prephenate + H(+) = 3-phenylpyruvate + CO2 + H2O [RHEA:21648]
